Pathway: Cyanoamino acid metabolism - Corylus avellana (European hazelnut)
KEGG pathway cave00460
Organism: Corylus avellana (European hazelnut) (Eukaryotes > Plants > Eudicots > Birch family)
Projected from a reference pathway through KEGG orthologs, so not all of it need apply to this organism.
Class: Metabolism > Metabolism of other amino acids

Reactions
Formamide => Ammonia. Formamide + H2O <=> Formate + Ammonia (R00524, EC 3.5.1.49). Catalysed by formamidase: 132186254.
Hydrogen cyanide + L-Cysteine => 3-Cyano-L-alanine. L-Cysteine + Hydrogen cyanide <=> Hydrogen sulfide + 3-Cyano-L-alanine (R03524, EC 4.4.1.9). Catalysed by L-3-cyanoalanine synthase/ cysteine synthase: CYSC1 (132186540).
3-Cyano-L-alanine => L-Aspartate. 3-Cyano-L-alanine + 2 H2O <=> L-Aspartate + Ammonia (R00486, EC 3.5.5.4). Catalysed by beta-cyano-L-alanine hydratase/nitrilase: 132164519, 132191872.
L-Asparagine => L-Aspartate. L-Asparagine + H2O <=> L-Aspartate + Ammonia (R00485, EC 3.5.1.1). Catalysed by L-asparaginase / beta-aspartyl-peptidase: 132190817, ASPGB1 (132184681), ASPGA1 (132184776), 132185217.
3-Cyano-L-alanine => L-Asparagine. L-Asparagine <=> 3-Cyano-L-alanine + H2O (R01267, EC 3.5.5.4, 4.2.1.65). Catalysed by beta-cyano-L-alanine hydratase/nitrilase: 132164519, 132191872.
3-Cyano-L-alanine => gamma-Glutamyl-beta-cyanoalanine. 3-Cyano-L-alanine + L-Glutamate <=> gamma-Glutamyl-beta-cyanoalanine + H2O (R03970, EC 2.3.2.2). Catalysed by gamma-glutamyltranspeptidase / glutathione hydrolase / leukotriene-C4 hydrolase: GGT4 (132165567), 132165674, 132171829.
3-Aminopropiononitrile => gamma-Glutamyl-beta-aminopropiononitrile. 3-Aminopropiononitrile + L-Glutamate <=> gamma-Glutamyl-beta-aminopropiononitrile + H2O (R03971, EC 2.3.2.2). Catalysed by gamma-glutamyltranspeptidase / glutathione hydrolase / leukotriene-C4 hydrolase: GGT4, 132165674, 132171829.
Dhurrin => (S)-4-Hydroxymandelonitrile. Dhurrin + H2O <=> (S)-4-Hydroxymandelonitrile + beta-D-Glucose (R10035, EC 3.2.1.21). Catalysed by beta-glucosidase: 132163274, 132163283, 132163335, 132163337, 132163340, 132163489, 132163490, 132187911, 132164720, BGLU40 (132177085), BGLU42 (132168707), 132171121, 132173775, 132185356, BGLU41 (132174692); beta-glucosidase: 132163510, 132163577, 132164014, 132164015, 132187540, 132164218, 132192322, 132192355, 132174847; beta-glucosidase: BGLU47 (132170764), 132184075, 132184100, 132184473.
Glycine <=> L-Serine. 5,10-Methylenetetrahydrofolate + Glycine + H2O <=> Tetrahydrofolate + L-Serine (R00945, EC 2.1.2.1). Catalysed by glycine hydroxymethyltransferase: 132177390, 132177400, SHM4 (132177680), 132189422, 132180061, SHM1 (132170511), SHM3 (132184236), 132184607.
L-Phenylalanine => N-Hydroxy-L-phenylalanine. L-Phenylalanine + Oxygen + [Reduced NADPH---hemoprotein reductase] <=> N-Hydroxy-L-phenylalanine + [Oxidized NADPH---hemoprotein reductase] + H2O (R09579, EC 1.14.14.40). Catalysed by phenylalanine N-monooxygenase: 132178338, 132178339, 132178340.
N-Hydroxy-L-phenylalanine => N,N-Dihydroxy-L-phenylalanine. N-Hydroxy-L-phenylalanine + Oxygen + [Reduced NADPH---hemoprotein reductase] <=> N,N-Dihydroxy-L-phenylalanine + [Oxidized NADPH---hemoprotein reductase] + H2O (R09580, EC 1.14.14.40). Catalysed by phenylalanine N-monooxygenase: 132178338, 132178339, 132178340.
N,N-Dihydroxy-L-phenylalanine => (E)-Phenylacetaldoxime. N,N-Dihydroxy-L-phenylalanine <=> (E)-Phenylacetaldoxime + CO2 + H2O (R09581, EC 1.14.14.40). Catalysed by phenylalanine N-monooxygenase: 132178338, 132178339, 132178340.
Mandelonitrile => Hydrogen cyanide. Mandelonitrile <=> Hydrogen cyanide + Benzaldehyde (R01767, EC 4.1.2.10). Catalysed by (R)-mandelonitrile lyase: 132187742.
Prunasin => Mandelonitrile. Prunasin + H2O <=> Mandelonitrile + D-Glucose (R02558, EC 3.2.1.21). Catalysed by beta-glucosidase: 132163274, 132163283, 132163335, 132163337, 132163340, 132163489, 132163490, 132187911, 132164720, BGLU40, BGLU42, 132171121, 132173775, 132185356, BGLU41; beta-glucosidase: 132163510, 132163577, 132164014, 132164015, 132187540, 132164218, 132192322, 132192355, 132174847; beta-glucosidase: BGLU47, 132184075, 132184100, 132184473.
Amygdalin => Prunasin. Prunasin + D-Glucose <=> Amygdalin + H2O (R02985, EC 3.2.1.21). Catalysed by beta-glucosidase: 132163274, 132163283, 132163335, 132163337, 132163340, 132163489, 132163490, 132187911, 132164720, BGLU40, BGLU42, 132171121, 132173775, 132185356, BGLU41; beta-glucosidase: 132163510, 132163577, 132164014, 132164015, 132187540, 132164218, 132192322, 132192355, 132174847; beta-glucosidase: BGLU47, 132184075, 132184100, 132184473.
Lotaustralin => (2R)-2-Hydroxy-2-methylbutanenitrile. Lotaustralin + H2O <=> (2R)-2-Hydroxy-2-methylbutanenitrile + beta-D-Glucose (R10039, EC 3.2.1.21). Catalysed by beta-glucosidase: 132163274, 132163283, 132163335, 132163337, 132163340, 132163489, 132163490, 132187911, 132164720, BGLU40, BGLU42, 132171121, 132173775, 132185356, BGLU41; beta-glucosidase: 132163510, 132163577, 132164014, 132164015, 132187540, 132164218, 132192322, 132192355, 132174847; beta-glucosidase: BGLU47, 132184075, 132184100, 132184473.
Linamarin => Acetone cyanohydrin. Linamarin + H2O <=> Acetone cyanohydrin + beta-D-Glucose (R10040, EC 3.2.1.21). Catalysed by beta-glucosidase: 132163274, 132163283, 132163335, 132163337, 132163340, 132163489, 132163490, 132187911, 132164720, BGLU40, BGLU42, 132171121, 132173775, 132185356, BGLU41; beta-glucosidase: 132163510, 132163577, 132164014, 132164015, 132187540, 132164218, 132192322, 132192355, 132174847; beta-glucosidase: BGLU47, 132184075, 132184100, 132184473.

Compounds on the reference map, across all species
Ammonia; Glycine; L-Aspartate; L-Serine; L-Phenylalanine; L-Tyrosine; L-Cysteine; L-Asparagine; L-Valine; Glutamate; L-Isoleucine; Formamide; Mandelonitrile; Prunasin; Hydrogen cyanide; Alanine; Linamarin; 3-Cyano-L-alanine; Acetone cyanohydrin; N-Hydroxy-L-tyrosine; (E)-2-Methylpropanal oxime; (S)-4-Hydroxymandelonitrile; (E)-4-Hydroxyphenylacetaldoxime; Dhurrin; 3-Aminopropiononitrile; gamma-Glutamyl-beta-cyanoalanine; alpha-Aminopropiononitrile; gamma-Amino-gamma-cyanobutanoate; gamma-Glutamyl-beta-aminopropiononitrile; Amygdalin; Lotaustralin; N,N-Dihydroxy-L-tyrosine; Phenylacetonitrile; (Z)-Phenylacetaldehyde oxime; (2R)-2-Hydroxy-2-methylbutanenitrile; (E)-2-Methylbutanal oxime; N-Hydroxy-L-phenylalanine; (E)-Phenylacetaldoxime; N,N-Dihydroxy-L-phenylalanine; N-Hydroxy-L-isoleucine; N,N-Dihydroxy-L-isoleucine; (Z)-2-Methylbutanal oxime; N-Hydroxy-L-valine; N,N-Dihydroxy-L-valine; (Z)-2-Methylpropanal oxime

Related pathways
Alanine, aspartate and glutamate metabolism; Glycine, serine and threonine metabolism; Cysteine and methionine metabolism; Valine, leucine and isoleucine biosynthesis; Tyrosine metabolism; Phenylalanine metabolism; beta-Alanine metabolism; Selenocompound metabolism; D-Amino acid metabolism; Glutathione metabolism; Nitrogen metabolism
